Gut microbiome atlas model msp_1087: Drug metabolism - other enzymes
Organism: unclassified Mailhella (metagenomic species pangenome msp_1087)
6 reactions.
The model file names no subsystems; reactions are grouped by the subsystem or pathway that their identifiers have in BiGG, VMH, KEGG or MetaCyc, so a group may be only a fragment of its pathway.

1. alpha-fluoro-beta-ureidopropionic acid amidohydrolase (rxn11756), EC 3.5.1.6
   H2O + 2 H+ + 2-Fluoro-3-ureidopropionic acid -> CO2 + NH3 + alpha-Fluoro-beta-alanine  (cytosol)

2. 5-fluorouridine monophosphate:diphosphate (rxn11759), EC 2.4.2.10
   PRPP + 5-FU -> PPi + 5-Fluorouridine monophosphate  (cytosol)

3. 6-thioxanthine 5'-monophosphate:L-glutamine amido-ligase (rxn11772), EC 6.3.5.2
   PPi + AMP + L-Glutamate + H+ + 6-Thioguanosine monophosphate -> H2O + ATP + L-Glutamine + 6-Thioxanthine 5'-monophosphate  (cytosol)

4. capecitabine hydrolase (rxn12023), EC 3.1.1.1
   H2O + Capecitabine -> CO2 + 5'-Deoxy-5-fluorocytidine + 1-Pentanol  (cytosol)

5. rxn12028, EC 3.1.1.1
   H2O + Irinotecan -> H+ + SN-38 + 1,4'-Bipiperidine-1'-carboxylic acid  (cytosol)

6. rxn12030, EC 3.1.1.1
   H2O + NPC -> H+ + SN-38 + 4-Amino-1-piperidinecarboxylic acid  (cytosol)